Pathway: Cationic antimicrobial peptide (CAMP) resistance - Roseivirga spongicola
KEGG pathway rsr01503
Organism: Roseivirga spongicola (Prokaryotes > Bacteria > Bacteroidota > Roseivirga)
The steps and any description are KEGG's general ones. This genome's genes are matched to them by orthology.
Class: Human Diseases > Drug resistance: antimicrobial

Interactions and regulation (reference wiring, genes placed by orthology)
- T7867_03215 [acrA] binds T7867_03210 [acrB].
- The complex of T7867_03215 [acrA] + T7867_03210 [acrB] binds T7867_03205 [tolC] group (T7867_03205 [tolC], T7867_11660 [tolC], T7867_12770 [tolC], T7867_19565 [tolC]).
- lpxA activates KDO2-lipid A.

Genes
- T7867_10435: N-acetylmuramoyl-L-alanine amidase [K01448; EC 3.5.1.28]
- T7867_10000: thiol:disulfide interchange protein DsbA/DsbL [K03673; EC 1.8.4.15]
- T7867_14100: peptidylprolyl isomerase [K03767; EC 5.2.1.8]
- T7867_03215: efflux RND transporter periplasmic adaptor subunit [K03585]
- T7867_03210: efflux RND transporter permease subunit [K18138]
- T7867_03205: TolC family protein [K12340]
- T7867_11660: TolC family protein [K12340]
- T7867_12770: TolC family protein [K12340]
- T7867_19565: TolC family protein [K12340]
- lpxA (T7867_01295): acyl-ACP--UDP-N-acetylglucosamine O-acyltransferase [K00677; EC 2.3.1.129]
